# CYP19A1
Organism: Homo sapiens
Evidence: text mining, prediction, high-throughput screens or automatic expansion of pathway diagrams; not curated as such by hand
Identifier: P11511
Protein name: Aromatase

Text-mined or predicted regulation:
1. AR (Androgen receptor) represses transcription of CYP19A1 [ExTRI, GEREDB, HTRIdb, RegNetwork, TRED, DoRothEA confidence D; PMID 10940736, 11427738, 12600681, 17520059, 2289019, 20610535]
2. SNAI1 (Zinc finger protein SNAI1) induces transcription of CYP19A1 [ExTRI; PMID 11245431, 11850205, 15955695, 16766568]
3. DNMT1 (DNA (cytosine-5)-methyltransferase 1) induces transcription of CYP19A1 [ExTRI; PMID 20082704, 20214950, 21392518]
4. PITX2 (Pituitary homeobox 2) induces transcription of CYP19A1 [ExTRI; PMID 12700195, 12914527, 14623530]
5. ATF2 (Cyclic AMP-dependent transcription factor ATF-2) induces transcription of CYP19A1 [ExTRI; PMID 12520731, 21393445]
6. CREM (cAMP-responsive element modulator) represses transcription of CYP19A1 [GEREDB; PMID 14656211, 16946004]
7. EGR2 (E3 SUMO-protein ligase EGR2) induces transcription of CYP19A1 [ExTRI; PMID 23338760, 23485457]
8. GATA4 (Transcription factor GATA-4) induces transcription of CYP19A1 [ExTRI; PMID 17227882, 22245270]
9. NR4A1 (Nuclear receptor subfamily 4immunitygroup A member 1) represses transcription of CYP19A1 [ExTRI, GEREDB; PMID 15486232, 17574328]
10. AHR (Aryl hydrocarbon receptor) induces transcription of CYP19A1 [ExTRI; PMID 20823264]
11. DMRT1 (Doublesex- and mab-3-related transcription factor 1) induces transcription of CYP19A1 [ExTRI; PMID 20056824]
12. EGR3 (Early growth response protein 3) induces transcription of CYP19A1 [ExTRI; PMID 23485457]
13. ESRRG (Estrogen-related receptor gamma) induces transcription of CYP19A1 [ExTRI; PMID 21757507]
14. GCM1 (Chorion-specific transcription factor GCMa) induces transcription of CYP19A1 [GEREDB; PMID 12017545]
15. JUNB (Transcription factor JunB) induces transcription of CYP19A1 [ExTRI; PMID 21393445]
16. JUND (Transcription factor JunD) induces transcription of CYP19A1 [ExTRI; PMID 21393445]
17. LHX2 (LIM/homeobox protein Lhx2) induces transcription of CYP19A1 [ExTRI; PMID 22734700]
18. NCOR1 (Nuclear receptor corepressor 1) induces transcription of CYP19A1 [ExTRI; PMID 23846226]
19. NR0B2 (Nuclear receptor subfamily 0 group B member 2) represses transcription of CYP19A1 [ExTRI, GEREDB; PMID 14593077]
20. NR1H4 (Bile acid receptor) induces transcription of CYP19A1 [ExTRI; PMID 20026603]
21. NR2F2 (COUP transcription factor 2) induces transcription of CYP19A1 [ExTRI; PMID 11973645]
22. NR4A2 (Nuclear receptor subfamily 4 group A member 2) represses transcription of CYP19A1 [ExTRI, GEREDB; PMID 15486232]
23. NR4A3 (Nuclear receptor subfamily 4 group A member 3) induces transcription of CYP19A1 [ExTRI; PMID 15486232]
24. POU6F2 (POU domain, class 6, transcription factor 2) induces transcription of CYP19A1 [ExTRI; PMID 14614536]
25. SSRP1 (FACT complex subunit SSRP1) induces transcription of CYP19A1 [ExTRI; PMID 15459115]
26. VDR (Vitamin D3 receptor) induces transcription of CYP19A1 [ExTRI, PAZAR, ReMap, DoRothEA confidence B; PMID 23085504]
27. ZNF354C (Zinc finger protein 354C) induces transcription of CYP19A1 [ExTRI; PMID 16766568]
28. ZNF461 (Zinc finger protein 461) represses transcription of CYP19A1 [ExTRI, GEREDB; PMID 19822197]
29. Transcription factors without a cited paper, each regulates transcription of CYP19A1: CEBPG [JASPAR, ReMap, DoRothEA confidence C]; CTCF, FOXA1, GATA3, HNF4A, SPI1, TAL1, TFAP2C [PAZAR, DoRothEA confidence D]; NFE2L1, NFKB2 [ReMap, DoRothEA confidence D]; RARA [RegNetwork, TRED, DoRothEA confidence D]